Pathway: Amino sugar and nucleotide sugar metabolism - Aureliella helgolandensis
KEGG pathway ahel00520
Organism: Aureliella helgolandensis (Prokaryotes > Bacteria > Planctomycetota > Aureliella)
Genes are placed on KEGG's reference pathway by orthology. The organism may not use every step.
Class: Metabolism > Glycan biosynthesis and metabolism

[UDP-Glc biosynthesis, Glc => UDP-Glc (module M00549, complete in this genome)]
1. alpha-D-Glucose => alpha-D-Glucose 6-phosphate. ATP + alpha-D-Glucose <=> ADP + alpha-D-Glucose 6-phosphate (R01786, EC 2.7.1.2). Catalysed by glucokinase: glcK_1 (Q31a_32380), glcK_2 (Q31a_62390).
2. alpha-D-Glucose 6-phosphate <=> D-Glucose 1-phosphate. D-Glucose 1-phosphate <=> alpha-D-Glucose 6-phosphate (R00959, EC 5.4.2.2). Catalysed by phosphoglucomutase: pgcA (Q31a_50110).
3. D-Glucose 1-phosphate <=> UDP-glucose. UTP + D-Glucose 1-phosphate <=> Diphosphate + UDP-glucose (R00289, EC 2.7.7.9). Catalysed by UTP--glucose-1-phosphate uridylyltransferase: gtaB (Q31a_23270).

[GDP-D-Rha4N biosynthesis, Fru-6P => GDP-D-Rha4N (module M01006, complete in this genome)]
1. D-Fructose 6-phosphate <=> D-Mannose 6-phosphate. D-Mannose 6-phosphate <=> D-Fructose 6-phosphate (R00772, EC 5.3.1.8). Catalysed by mannose-6-phosphate isomerase: gmuF (Q31a_55440).
2. D-Mannose 6-phosphate <=> D-Mannose 1-phosphate (R01818, EC 5.4.2.8). Catalysed by phosphomannomutase: glmM (Q31a_50120).
3. D-Mannose 1-phosphate <=> GDP-mannose. GTP + D-Mannose 1-phosphate <=> Diphosphate + GDP-mannose (R00885, EC 2.7.7.13). Catalysed by mannose-1-phosphate guanylyltransferase: manC (Q31a_21970).
4. GDP-mannose => GDP-4-dehydro-6-deoxy-D-mannose. GDP-mannose <=> GDP-4-dehydro-6-deoxy-D-mannose + H2O (R00888, EC 4.2.1.47). Catalysed by GDPmannose 4,6-dehydratase: gmd_1 (Q31a_13490), gmd_2 (Q31a_45190), gmd_3 (Q31a_49380).
5. GDP-4-dehydro-6-deoxy-D-mannose => GDP-4-amino-4,6-dideoxy-alpha-D-mannose. GDP-4-amino-4,6-dideoxy-alpha-D-mannose + 2-Oxoglutarate <=> GDP-4-dehydro-6-deoxy-D-mannose + L-Glutamate (R10460, EC 2.6.1.102). Catalysed by perosamine synthetase: epsN_2 (Q31a_17810), epsN_3 (Q31a_30460), epsN_4 (Q31a_45130).

[UDP-GlcA/GalA biosynthesis, UDP-Glc => UDP-GlcA => UDP-GalA (module M00999, complete in this genome)]
1. UDP-glucose => UDP-glucuronate. UDP-glucose + H2O + 2 NAD+ <=> UDP-glucuronate + 2 NADH + 2 H+ (R00286, EC 1.1.1.22). Catalysed by UDPglucose 6-dehydrogenase: tuaD (Q31a_49370).
2. UDP-glucuronate <=> UDP-D-galacturonate (R01385, EC 5.1.3.6). Catalysed by UDP-glucuronate 4-epimerase: rffG_1 (Q31a_23920).

[UDP-MurNAc biosynthesis, Fru-6P => UDP-MurNAc (module M00995, partly present)]
1. D-Fructose 6-phosphate => D-Glucosamine 6-phosphate. L-Glutamine + D-Fructose 6-phosphate <=> L-Glutamate + D-Glucosamine 6-phosphate (R00768, EC 2.6.1.16). Catalysed by glutamine---fructose-6-phosphate transaminase (isomerizing): glmS (Q31a_18460).
2. D-Glucosamine 6-phosphate <=> alpha-D-Glucosamine 1-phosphate. Reaction R02060. No gene is listed for this step.
3. alpha-D-Glucosamine 1-phosphate => N-Acetyl-alpha-D-glucosamine 1-phosphate. Acetyl-CoA + alpha-D-Glucosamine 1-phosphate <=> CoA + N-Acetyl-alpha-D-glucosamine 1-phosphate (R05332, EC 2.3.1.157). Catalysed by bifunctional UDP-N-acetylglucosamine pyrophosphorylase / glucosamine-1-phosphate N-acetyltransferase: glmU_2 (Q31a_50840).
4. N-Acetyl-alpha-D-glucosamine 1-phosphate => UDP-N-acetyl-alpha-D-glucosamine. UTP + N-Acetyl-alpha-D-glucosamine 1-phosphate <=> Diphosphate + UDP-N-acetyl-alpha-D-glucosamine (R00416, EC 2.7.7.23). Catalysed by UDP-N-acetylglucosamine/UDP-N-acetylgalactosamine diphosphorylase: Q31a_02190; bifunctional UDP-N-acetylglucosamine pyrophosphorylase / glucosamine-1-phosphate N-acetyltransferase: glmU_2.
5. UDP-N-acetyl-alpha-D-glucosamine => UDP-N-acetyl-3-(1-carboxyvinyl)-D-glucosamine. Reaction R00660. No gene is listed for this step.
6. UDP-N-acetyl-3-(1-carboxyvinyl)-D-glucosamine => UDP-N-acetylmuramate. UDP-N-acetylmuramate + NAD+ <=> UDP-N-acetyl-3-(1-carboxyvinyl)-D-glucosamine + NADH + H+ (R03191, EC 1.3.1.98). Catalysed by UDP-N-acetylmuramate dehydrogenase: murB (Q31a_25510). Alternatively: UDP-N-acetylmuramate + NADP+ <=> UDP-N-acetyl-3-(1-carboxyvinyl)-D-glucosamine + NADPH + H+ (R03192, EC 1.3.1.98). Catalysed by UDP-N-acetylmuramate dehydrogenase: murB.

[Further reactions]
  N-Acetyl-alpha-D-galactosamine 1-phosphate <=> UDP-N-acetyl-D-galactosamine. UTP + N-Acetyl-alpha-D-galactosamine 1-phosphate <=> Diphosphate + UDP-N-acetyl-D-galactosamine (R10183, EC 2.7.7.83). Catalysed by UDP-N-acetylglucosamine/UDP-N-acetylgalactosamine diphosphorylase: Q31a_02190.
  UDP-glucuronate => UDP-D-xylose. UDP-glucuronate <=> UDP-D-xylose + CO2 (R01384, EC 4.1.1.35). Catalysed by UDP-glucuronate decarboxylase: Q31a_30650.
  alpha-D-Galactose 1-phosphate <=> UDP-alpha-D-galactose. UDP-glucose + alpha-D-Galactose 1-phosphate <=> D-Glucose 1-phosphate + UDP-alpha-D-galactose (R00955, EC 2.7.7.12). Catalysed by UDPglucose--hexose-1-phosphate uridylyltransferase: galT (Q31a_12670).
  UDP-glucose <=> UDP-alpha-D-galactose (R00291, EC 5.1.3.2). Catalysed by UDP-glucose 4-epimerase: arnA (Q31a_22510), Q31a_22580, galE (Q31a_56150).
  D-Glucosamine 6-phosphate => D-Fructose 6-phosphate. D-Glucosamine 6-phosphate + H2O <=> D-Fructose 6-phosphate + Ammonia (R00765, EC 3.5.99.6). Catalysed by glucosamine-6-phosphate deaminase: nagB_3 (Q31a_46970), nagB_1 (Q31a_45620), nagB_2 (Q31a_45630), nagB_4 (Q31a_53920).
  UDP-N-acetyl-alpha-D-glucosamine <=> UDP-N-acetyl-D-galactosamine (R00418, EC 5.1.3.7). Catalysed by UDP-N-acetylglucosamine/UDP-N-acetyl-alpha-D-glucosaminouronate 4-epimerase: Q31a_44970.
  UDP-N-acetyl-alpha-D-glucosamine <=> UDP-N-acetyl-D-mannosamine (R00420, EC 5.1.3.14). Catalysed by UDP-N-acetylglucosamine 2-epimerase (non-hydrolysing): wbpI_2 (Q31a_52090), wecB (Q31a_44940).
  N-Acetyl-D-glucosamine <=> N-Acetyl-D-mannosamine (R01207, EC 5.1.3.8). Catalysed by N-acylglucosamine 2-epimerase: ce_2 (Q31a_39320).
  N-Acetyl-D-glucosamine 6-phosphate => D-Glucosamine 6-phosphate. N-Acetyl-D-glucosamine 6-phosphate + H2O <=> D-Glucosamine 6-phosphate + Acetate (R02059, EC 3.5.1.25). Catalysed by N-acetylglucosamine-6-phosphate deacetylase: nagA_1 (Q31a_37870), nagA_2 (Q31a_53910).
  N-Acetylmuramic acid 6-phosphate <=> N-Acetyl-D-glucosamine 6-phosphate. (R)-Lactate + N-Acetyl-D-glucosamine 6-phosphate <=> N-Acetylmuramic acid 6-phosphate + H2O (R08555, EC 4.2.1.126). Catalysed by N-acetylmuramic acid 6-phosphate etherase: murQ (Q31a_28930).
  alpha-D-Glucose 6-phosphate <=> beta-D-Fructose 6-phosphate (R02740, EC 5.3.1.9). Catalysed by glucose-6-phosphate isomerase: pgi_2 (Q31a_62990), pgi_1 (Q31a_37020).
  alpha-D-Glucose 6-phosphate <=> D-Fructose 6-phosphate (R13199, EC 5.3.1.9). Catalysed by glucose-6-phosphate isomerase: pgi_2, pgi_1.
  D-Glucose 1-phosphate <=> ADP-glucose. ATP + D-Glucose 1-phosphate <=> Diphosphate + ADP-glucose (R00948, EC 2.7.7.27). Catalysed by glucose-1-phosphate adenylyltransferase: glgC_1 (Q31a_05720), glgC_2 (Q31a_08920).
  D-Glucose 1-phosphate <=> CDP-glucose. CTP + D-Glucose 1-phosphate <=> Diphosphate + CDP-glucose (R00956, EC 2.7.7.33). Catalysed by glucose-1-phosphate cytidylyltransferase: rfbF (Q31a_64240).
  GDP-mannose => GDP-D-mannuronate. GDP-mannose + H2O + 2 NAD+ <=> GDP-D-mannuronate + 2 NADH + 2 H+ (R00880, EC 1.1.1.132). Catalysed by GDP-mannose 6-dehydrogenase: algD (Q31a_57060).
  GDP-L-fucose <=> GDP-4-dehydro-6-deoxy-D-mannose. GDP-L-fucose + NADP+ <=> GDP-4-dehydro-6-deoxy-D-mannose + NADPH + H+ (R05692, EC 1.1.1.271). Catalysed by GDP-L-fucose synthase: fcl (Q31a_49390).
  D-Fructose => D-Fructose 6-phosphate. ATP + D-Fructose <=> ADP + D-Fructose 6-phosphate (R00760, EC 2.7.1.4). Catalysed by fructokinase: kdgK_1 (Q31a_17930).

[Other genes on the map]
  nanA (Q31a_30830): N-acetylneuraminate lyase [K01639; EC 4.1.3.3]
  ycjS_2 (Q31a_45900): putative oxidoreductase YcjS [K13020; EC 1.1.1.335]
  wbpE_2 (Q31a_44980): UDP-2-acetamido-2-deoxy-3-oxo-D-glucuronate aminotransferase [K13017; EC 2.6.1.98]
  fdtC (Q31a_30440): dTDP-3-amino-3,6-dideoxy-alpha-D-galactopyranose 3-N-acetyltransferase [K13018; EC 2.3.1.201]
  wbpD (Q31a_44990): UDP-2-acetamido-3-amino-2,3-dideoxy-D-glucuronate N-acetyltransferase [K13018; EC 2.3.1.201]
  wbpI_1 (Q31a_45020): UDP-2,3-diacetamido-2,3-dideoxy-D-glucuronate 2-epimerase [K13019; EC 5.1.3.23]
  wbpA (Q31a_44960): UDP-N-acetyl-D-glucosamine 6-dehydrogenase [K02474; EC 1.1.1.136, 1.1.1.-]
  rfbG (Q31a_64250): CDP-glucose 4,6-dehydratase [K01709; EC 4.2.1.45]

[Modules complete in this genome]
  UDP-Glc biosynthesis, Glc => UDP-Glc (M00549)
  UDP-GlcA/GalA biosynthesis, UDP-Glc => UDP-GlcA => UDP-GalA (M00999)
  GDP-D-Rha4N biosynthesis, Fru-6P => GDP-D-Rha4N (M01006)
  GDP-Man biosynthesis, Fru-6P => GDP-Man (M01000)
